Prephenate biosynthesis in Fundidesulfovibrio magnetotacticus

Class: Metabolic intermediate biosynthesis. Proteins placed by automatic annotation (unreviewed entries).

Sub-pathway: prephenate from chorismate
Step 1 of 1: chorismate mutase (EC 5.4.99.5); prephenate dehydratase (EC 4.2.1.51). Genes: pheA (NNJEOMEG_01810, A0A6V8LMS4)
  chorismate = prephenate [RHEA:13897]
  prephenate + H(+) = 3-phenylpyruvate + CO2 + H2O [RHEA:21648]
